Pathway: Glycine, serine and threonine metabolism - Anaeromyxobacter sp. Fw109-5
KEGG pathway afw00260
Organism: Anaeromyxobacter sp. Fw109-5 (Prokaryotes > Bacteria > Myxococcota > Anaeromyxobacter)
Genes are placed on KEGG's reference pathway by orthology. The organism may not use every step.
Class: Metabolism > Amino acid metabolism

Serine is derived from 3-phospho-D-glycerate, an intermediate of glycolysis, and glycine is derived from serine. Threonine is an essential amino acid, which animals cannot synthesize. In bacteria and plants, threonine is derived from aspartate.

Threonine biosynthesis, aspartate => homoserine => threonine (module M00018, complete in this genome):
1. L-Aspartate => 4-Phospho-L-aspartate. ATP + L-Aspartate <=> ADP + 4-Phospho-L-aspartate (R00480, EC 2.7.2.4). Catalysed by aspartate kinase: Anae109_2001, Anae109_3710.
2. 4-Phospho-L-aspartate => L-Aspartate 4-semialdehyde. L-Aspartate 4-semialdehyde + Orthophosphate + NADP+ <=> 4-Phospho-L-aspartate + NADPH + H+ (R02291, EC 1.2.1.11). Catalysed by aspartate-semialdehyde dehydrogenase: Anae109_3699, Anae109_4190.
3. L-Aspartate 4-semialdehyde <=> L-Homoserine. L-Homoserine + NAD+ <=> L-Aspartate 4-semialdehyde + NADH + H+ (R01773, EC 1.1.1.3). Catalysed by homoserine dehydrogenase: Anae109_2173. Alternatively: L-Homoserine + NADP+ <=> L-Aspartate 4-semialdehyde + NADPH + H+ (R01775, EC 1.1.1.3). Catalysed by homoserine dehydrogenase: Anae109_2173.
4. L-Homoserine => O-Phospho-L-homoserine. ATP + L-Homoserine <=> ADP + O-Phospho-L-homoserine (R01771, EC 2.7.1.39). Catalysed by phosphoserine / homoserine phosphotransferase: Anae109_2053; homoserine kinase type II: Anae109_3396.
5. O-Phospho-L-homoserine => L-Threonine. O-Phospho-L-homoserine + H2O <=> L-Threonine + Orthophosphate (R01466, EC 4.2.3.1). Catalysed by threonine synthase: Anae109_2078, Anae109_3605.

Serine biosynthesis, glycerate-3P => serine (module M00020, complete in this genome):
1. 3-Phospho-D-glycerate <=> 3-Phosphonooxypyruvate. 3-Phospho-D-glycerate + NAD+ <=> 3-Phosphonooxypyruvate + NADH + H+ (R01513, EC 1.1.1.95). Catalysed by D-3-phosphoglycerate dehydrogenase / 2-oxoglutarate reductase: Anae109_2506, Anae109_2907.
2. 3-Phosphonooxypyruvate <=> O-Phospho-L-serine. O-Phospho-L-serine + 2-Oxoglutarate <=> 3-Phosphonooxypyruvate + L-Glutamate (R04173, EC 2.6.1.52). Catalysed by phosphoserine aminotransferase: Anae109_1719.
3. O-Phospho-L-serine => L-Serine. O-Phospho-L-serine + H2O <=> L-Serine + Orthophosphate (R00582, EC 3.1.3.3). Catalysed by phosphoserine / homoserine phosphotransferase: Anae109_2053.

Glycine cleavage system (module M00621, complete in this genome):
1. Glycine + Lipoylprotein <=> [Protein]-S8-aminomethyldihydrolipoyllysine + CO2 (R03425, EC 1.4.4.2). Catalysed by glycine cleavage system P protein (glycine dehydrogenase) subunit 1: Anae109_2524; glycine cleavage system P protein (glycine dehydrogenase) subunit 2: Anae109_2525.
2. [Protein]-S8-aminomethyldihydrolipoyllysine + Tetrahydrofolate <=> Dihydrolipoylprotein + 5,10-Methylenetetrahydrofolate + Ammonia (R04125, EC 2.1.2.10). Catalysed by glycine cleavage system T protein (aminomethyltransferase): Anae109_2522.
3. Dihydrolipoylprotein => Lipoylprotein. Dihydrolipoylprotein + NAD+ <=> Lipoylprotein + NADH + H+ (R03815, EC 1.8.1.4). Catalysed by dihydrolipoyl dehydrogenase: Anae109_1998.
4. From the substrate of step 2: Glycine + Tetrahydrofolate => Ammonia + 5,10-Methylenetetrahydrofolate. Glycine + Tetrahydrofolate + NAD+ <=> 5,10-Methylenetetrahydrofolate + Ammonia + CO2 + NADH + H+ (R01221, EC 1.4.1.27). Catalysed by glycine cleavage system P protein (glycine dehydrogenase) subunit 1: Anae109_2524; glycine cleavage system P protein (glycine dehydrogenase) subunit 2: Anae109_2525; dihydrolipoyl dehydrogenase: Anae109_1998; glycine cleavage system T protein (aminomethyltransferase): Anae109_2522; glycine cleavage system H protein: Anae109_1802, Anae109_1804, Anae109_2523, Anae109_4278.

Cysteine biosynthesis, homocysteine + serine => cysteine (module M00338, complete in this genome):
1. L-Serine + L-Homocysteine => L-Cystathionine. L-Serine + L-Homocysteine <=> L-Cystathionine + H2O (R01290, EC 4.2.1.22). Catalysed by cystathionine beta-synthase: Anae109_3846.
2. L-Cystathionine <=> L-Cysteine. L-Cystathionine + H2O <=> L-Cysteine + Ammonia + 2-Oxobutanoate (R01001, EC 4.4.1.1). Catalysed by cystathionine gamma-lyase: Anae109_3845.

Further reactions:
- Glycine <=> L-Serine. 5,10-Methylenetetrahydrofolate + Glycine + H2O <=> Tetrahydrofolate + L-Serine (R00945, EC 2.1.2.1). Catalysed by glycine hydroxymethyltransferase: Anae109_2733.
- L-Serine => Pyruvate. L-Serine <=> Pyruvate + Ammonia (R00220, EC 4.3.1.19). Catalysed by threonine dehydratase: Anae109_3556.
- L-Threonine <=> Glycine. L-Threonine <=> Glycine + Acetaldehyde (R00751, EC 4.1.2.48). Catalysed by threonine aldolase: Anae109_0983, Anae109_3740.
- Glycine <=> Glyoxylate. Glycine + 2-Oxoglutarate <=> Glyoxylate + L-Glutamate (R00372, EC 2.6.1.44). Catalysed by alanine-glyoxylate transaminase / serine-glyoxylate transaminase / serine-pyruvate transaminase: Anae109_2957.
- Glycine <=> L-Allothreonine. L-Allothreonine <=> Glycine + Acetaldehyde (R06171, EC 4.1.2.48). Catalysed by threonine aldolase: Anae109_0983, Anae109_3740.
- L-Allothreonine => L-2-Amino-3-oxobutanoic acid. L-Allothreonine + NADP+ <=> L-2-Amino-3-oxobutanoic acid + NADPH + H+ (R10851, EC 1.1.1.381). Catalysed by 3-hydroxy acid dehydrogenase / malonic semialdehyde reductase: Anae109_1109.
- L-Threonine => 2-Oxobutanoate. L-Threonine <=> 2-Oxobutanoate + Ammonia (R00996, EC 4.3.1.19). Catalysed by threonine dehydratase: Anae109_3556.
- L-Threonine => L-2-Amino-3-oxobutanoic acid. L-Threonine + NAD+ <=> L-2-Amino-3-oxobutanoic acid + NADH + H+ (R01465, EC 1.1.1.103). Catalysed by threonine 3-dehydrogenase: Anae109_2931.
- L-Serine <=> Hydroxypyruvate. L-Serine + Pyruvate <=> Hydroxypyruvate + L-Alanine (R00585, EC 2.6.1.51). Catalysed by alanine-glyoxylate transaminase / serine-glyoxylate transaminase / serine-pyruvate transaminase: Anae109_2957.
- L-Serine <=> Glycine. L-Serine + Glyoxylate <=> Hydroxypyruvate + Glycine (R00588, EC 2.6.1.45). Catalysed by alanine-glyoxylate transaminase / serine-glyoxylate transaminase / serine-pyruvate transaminase: Anae109_2957.
- L-Serine => L-Cysteine. L-Serine + Hydrogen sulfide <=> L-Cysteine + H2O (R00891, EC 4.2.1.22). Catalysed by cystathionine beta-synthase: Anae109_3846.
- L-Serine => Phosphatidylserine. CDP-diacylglycerol + L-Serine <=> CMP + Phosphatidylserine (R01800, EC 2.7.8.8). Catalysed by CDP-diacylglycerol---serine O-phosphatidyltransferase: Anae109_3743.
- L-Serine => L-Tryptophan. L-Serine + Indoleglycerol phosphate <=> L-Tryptophan + D-Glyceraldehyde 3-phosphate + H2O (R02722, EC 4.2.1.20). Catalysed by tryptophan synthase alpha chain: Anae109_0370; tryptophan synthase beta chain: Anae109_0371; tryptophan synthase beta chain: Anae109_3865.
- D-Glycerate => 2-Phospho-D-glycerate. D-Glycerate + ATP <=> 2-Phospho-D-glycerate + ADP (R08572, EC 2.7.1.165). Catalysed by glycerate 2-kinase: Anae109_0452.
- 2-Phospho-D-glycerate <=> 3-Phospho-D-glycerate (R01518, EC 5.4.2.12). Catalysed by 2,3-bisphosphoglycerate-independent phosphoglycerate mutase: Anae109_0257.

Other genes on the map:
- Anae109_2930: 2-amino-3-ketobutyrate coenzyme

Modules complete in this genome:
- Serine biosynthesis, glycerate-3P => serine (M00020)
- Cysteine biosynthesis, homocysteine + serine => cysteine (M00338)
- Threonine biosynthesis, aspartate => homoserine => threonine (M00018)
- Glycine cleavage system (M00621)
